Organism: Methylobacterium tarhaniae. Proteins placed by automatic annotation (unreviewed entries).

Sub-pathway: dimethylallyl diphosphate from (2E)-4-hydroxy-3-methylbutenyl diphosphate
Step 1 of 1: 4-hydroxy-3-methylbut-2-enyl diphosphate reductase (EC 1.17.7.4). Genes: ispH (VQ03_08935, A0A0J6TBP8), ispH (VQ03_05830, A0A0J6TE45)
  dimethylallyl diphosphate + 2 oxidized [2Fe-2S]-[ferredoxin] + H2O = (2E)-4-hydroxy-3-methylbut-2-enyl diphosphate + 2 reduced [2Fe-2S]-[ferredoxin] + 2 H(+) [RHEA:24825]
  isopentenyl diphosphate + 2 oxidized [2Fe-2S]-[ferredoxin] + H2O = (2E)-4-hydroxy-3-methylbut-2-enyl diphosphate + 2 reduced [2Fe-2S]-[ferredoxin] + 2 H(+) [RHEA:24488]

Pathway: dimethylallyl diphosphate biosynthesis (isoprenoid biosynthesis) in Methylobacterium tarhaniae.
